Organism: Nocardia veterana. Proteins placed by automatic annotation (unreviewed entries).

Sub-pathway: AMP from IMP
Step 1 of 2: adenylosuccinate synthase (EC 6.3.4.4). Genes: purA (HGA07_15440, A0A7X6LYL9)
  IMP + L-aspartate + GTP = N(6)-(1,2-dicarboxyethyl)-AMP + GDP + phosphate + 2 H(+) [RHEA:15753]
Step 2 of 2: adenylosuccinate lyase (EC 4.3.2.2). Genes: HGA07_00980 (A0A7X6LTJ0)
  N(6)-(1,2-dicarboxyethyl)-AMP = fumarate + AMP [RHEA:16853]
  (2S)-2-[5-amino-1-(5-phospho-beta-D-ribosyl)imidazole-4-carboxamido]succinate = 5-amino-1-(5-phospho-beta-D-ribosyl)imidazole-4-carboxamide + fumarate [RHEA:23920]

Pathway: AMP biosynthesis via de novo pathway (purine metabolism) in Nocardia veterana.
